S-methylmethionine cycle

Organism: Erythranthe guttata
Source: Plant Reactome R-MGU-1119349; GO: S-methylmethionine cycle (GO:0033528)

Inferred computationally, by protein orthology, from the curated rice pathway; names of forms and residue numbers follow that pathway's proteins.

Parent pathway: Amino acid metabolism

Steps in order:

Step 1: S-methyl-L-methionine+L-homocysteine->L-methionine
LHCYS + SMM => L-Met
Location: cytosol
Catalyst: homocysteine S-methyltransferase, S-adenosylmethionine-homocysteine S-methyltransferase activity (EC 2.1.1.10)
Where:
  LHCYS = L-homocysteine
  SMM = S-methyl-L-methionine zwitterion
  L-Met = L-methionine zwitterion
  homocysteine S-methyltransferase = any of Migut.E00338.1, Homologues of homocysteine S-methyltransferase protein (LOC_OS12G41390.1)
  Homologues of homocysteine S-methyltransferase protein (LOC_OS12G41390.1) = any of Migut.D00332.1, Migut.I00082.1, Migut.G00367.1
Follows, from another pathway: cystathionine beta-lyase (in Methionine biosynthesis II)
Followed by: step 2

Step 2: Methionine S-methyltransferase
L-Met + AdoMet => AdoHcy + SMM
Location: cytosol
Catalyst: Homologues of methionine S-methyltransferase (LOC_OS05G01470.1), methionine S-methyltransferase activity (EC 2.1.1.12)
Where:
  AdoMet = S-adenosyl-L-methionine zwitterion
  AdoHcy = S-adenosyl-L-homocysteine zwitterion
  Homologues of methionine S-methyltransferase (LOC_OS05G01470.1) = any of Migut.N00867.1, Migut.B00709.1
Followed by: step 1

Members (6): Migut.B00709.1, Migut.D00332.1, Migut.E00338.1, Migut.G00367.1, Migut.I00082.1, Migut.N00867.1